Pathway: Selenocompound metabolism - Candida dubliniensis
KEGG pathway cdu00450
Organism: Candida dubliniensis (Eukaryotes > Fungi > Ascomycetes > Pichiomycetes)
The steps and any description are KEGG's general ones. This genome's genes are matched to them by orthology.
Class: Metabolism > Metabolism of other amino acids

Reactions:
* Selenate => Adenylyl selenate. ATP + Selenate <=> Diphosphate + Adenylyl selenate (R04929, EC 2.7.7.4). Catalysed by sulfate adenylyltransferase: CD36_12860.
* Se-Methyl-L-selenocysteine => Methaneselenol. Se-Methyl-L-selenocysteine + H2O <=> Pyruvate + Ammonia + Methaneselenol (R09366, EC 4.4.1.1). Catalysed by cystathionine gamma-lyase: CD36_33930.
* L-Selenocysteine => L-Selenocystathionine. O-Phosphorylhomoserine + L-Selenocysteine <=> L-Selenocystathionine + Orthophosphate (R04944, EC 2.5.1.48). Catalysed by cystathionine gamma-synthase: CD36_03500.
* L-Selenocystathionine => Selenohomocysteine. L-Selenocystathionine + H2O <=> Selenohomocysteine + Ammonia + Pyruvate (R04941, EC 4.4.1.13). Catalysed by cysteine-S-conjugate beta-lyase: CD36_15360.
* Selenohomocysteine => L-Selenomethionine. Selenohomocysteine + 5-Methyltetrahydropteroyltri-L-glutamate <=> L-Selenomethionine + Tetrahydropteroyltri-L-glutamate (R09365, EC 2.1.1.14). Catalysed by 5-methyltetrahydropteroyltriglutamate--homocysteine methyltransferase: CD36_26580.
* L-Selenomethionine => Methaneselenol. L-Selenomethionine + H2O <=> Methaneselenol + Ammonia + 2-Oxobutanoate (R04770, EC 4.4.1.1). Catalysed by cystathionine gamma-lyase: CD36_33930.
* L-Selenomethionine => Selenomethionyl-tRNA(Met). ATP + L-Selenomethionine + tRNA(Met) <=> AMP + Diphosphate + Selenomethionyl-tRNA(Met) (R04773, EC 6.1.1.10). Catalysed by methionyl-tRNA synthetase: MSM1 (CD36_54270), CD36_54320.
* L-Selenocysteine => L-Selenocystathionine. O-Succinyl-L-homoserine + L-Selenocysteine <=> L-Selenocystathionine + Succinate (R04946, EC 2.5.1.48). Catalysed by cystathionine gamma-synthase: CD36_03500.
* Selenite => Hydrogen selenide. Hydrogen selenide + 3 NADP+ + 3 H2O <=> Selenite + 3 NADPH + 5 H+ (R03596, EC 1.8.1.9). Catalysed by thioredoxin reductase (NADPH): CD36_52490.
* Methylselenic acid => Methaneselenol. 2 NADPH + 2 H+ + Methylselenic acid <=> 2 NADP+ + 2 H2O + Methaneselenol (R09372, EC 1.8.1.9). Catalysed by thioredoxin reductase (NADPH): CD36_52490.
